MapMan bin: RNA processing > organelle machinery > pre-mRNA splicing > plastidial RNA splicing > group-II intron splicing > RNA helicase (ISE2)
Species: Solanum tuberosum
Database: MapMan bin assignment (PLAZA 5.0)
Identifier: 16.11.4.1.1.3
Parent bin: RNA processing > organelle machinery > pre-mRNA splicing > plastidial RNA splicing > group-II intron splicing

Genes assigned to this bin (1):
- LOC102584107 (DEAD-box ATP-dependent RNA helicase ISE2, chloroplastic)
